Toll-like receptor signaling pathway - Acropora millepora
KEGG pathway amil04620
Organism: Acropora millepora (Eukaryotes > Animals > other Eumetazoa > Cnidarians)
The steps and any description are KEGG's general ones. This genome's genes are matched to them by orthology.
Class: Organismal Systems > Immune system

Specific families of pattern recognition receptors are responsible for detecting microbial pathogens and generating innate immune responses. Toll-like receptors (TLRs) are membrane-bound receptors identified as homologs of Toll in Drosophila. Mammalian TLRs are expressed on innate immune cells, such as macrophages and dendritic cells, and respond to the membrane components of Gram-positive or Gram-negative bacteria. Pathogen recognition by TLRs provokes rapid activation of innate immunity by inducing production of proinflammatory cytokines and upregulation of costimulatory molecules. TLR signaling pathways are separated into two groups: a MyD88-dependent pathway that leads to the production of proinflammatory cytokines with quick activation of NF-{kappa}B and MAPK, and a MyD88-independent pathway associated with the induction of IFN-beta and IFN-inducible genes, and maturation of dendritic cells with slow activation of NF-{kappa}B and MAPK.

## Interactions and regulation (reference wiring, genes placed by orthology)
* Key: -> activation, -| inhibition, => induced expression, =| repressed expression, --- binding, -+- dissociation, ..> indirect effect, -/- lost interaction, ... state change.
* 114952281 [TLR2] -> 114956664 [RAC1]/114966159 [RAC1]; 114962493 [TOLLIP]
* 114956664 [RAC1]/114966159 [RAC1] -> 114970594 [PIK3CA_B_D]/114952874 [PIK3R1_2_3]
* 114970594 [PIK3CA_B_D]/114952874 [PIK3R1_2_3] -> 114975299 [AKT] (indirect effect)
* 114975299 [AKT] -> 114954524 [NFKB1] (indirect effect)
* 114956672 [MAP3K7IP1] --- 114961241 [MAP3K7]
* 114961241 [MAP3K7] -> 114963622 [IKBKB]; 114959468 [MAP2K6]/122965040 [MAP2K6]; 114958622 [MAP2K4]/114947543 [MAP2K7] (phosphorylation)
* 114963622 [IKBKB] phosphorylates 114962641 [NFKBIA]
* 114962641 [NFKBIA] -| 114954524 [NFKB1]
* 114958622 [MAP2K4]/114947543 [MAP2K7] phosphorylates 114970322 [JNK]
* 114970322 [JNK] phosphorylates 114963836 [JUN] group (114963836 [JUN], 114971755 [JUN], 114976904 [JUN], 122964760 [JUN])
* 114959468 [MAP2K6]/122965040 [MAP2K6] phosphorylates 114965938 [P38]
* 114965938 [P38] -> 114963836 [JUN] group
* 114963622 [IKBKB] -> 114954524 [NFKB1]
* 114953101 [TRAF6] group (114953101 [TRAF6], 114953110 [TRAF6], 114953111 [TRAF6], 114953112 [TRAF6], 114953114 [TRAF6], 114953204 [TRAF6], 114953216 [TRAF6], 114957717 [TRAF6], 122958242 [TRAF6], 122958243 [TRAF6], 122958244 [TRAF6], 122958245 [TRAF6], 122958250 [TRAF6], 122958599 [TRAF6]) -> 114961241 [MAP3K7]
* 114953101 [TRAF6] group -> 114961241 [MAP3K7]
* 114958686 [MAP2K1] phosphorylates 114955994 [ERK]
* 114955994 [ERK] -> 114963836 [JUN] group
* 114954431 [TRAF3] group (114954431 [TRAF3], 114956421 [TRAF3], 114976512 [TRAF3], 122956326 [TRAF3]) -> 114966040 [TBK1]

## Genes
* 114970594: phosphatidylinositol 4,5-bisphosphate 3-kinase catalytic subunit beta isoform-like [K00922; EC 2.7.1.153]
* 114954524: nuclear factor NF-kappa-B p105 subunit-like [K02580]
* 114952874: LOW QUALITY PROTEIN: phosphatidylinositol 3-kinase regulatory subunit alpha-like [K02649]
* 114954431: TNF receptor-associated factor 3-like [K03174]
* 114956421: TNF receptor-associated factor 3-like [K03174]
* 114976512: TNF receptor-associated factor 3-like [K03174]
* 122956326: TNF receptor-associated factor 1-like [K03174]
* 114953101: TNF receptor-associated factor 6-like [K03175; EC 2.3.2.27]
* 114953110: TNF receptor-associated factor 6-like isoform X1 [K03175; EC 2.3.2.27]
* 114953111: TNF receptor-associated factor 6-like [K03175; EC 2.3.2.27]
* 114953112: TNF receptor-associated factor 6-like [K03175; EC 2.3.2.27]
* 114953114: TNF receptor-associated factor 6-like [K03175; EC 2.3.2.27]
* 114953204: TNF receptor-associated factor 6-like [K03175; EC 2.3.2.27]
* 114953216: TNF receptor-associated factor 6-like [K03175; EC 2.3.2.27]
* 114957717: TNF receptor-associated factor 4-like isoform X1 [K03175; EC 2.3.2.27]
* 122958242: TNF receptor-associated factor 6-like isoform X1 [K03175; EC 2.3.2.27]
* 122958243: TNF receptor-associated factor 6-like isoform X1 [K03175; EC 2.3.2.27]
* 122958244: TNF receptor-associated factor 6-like isoform X1 [K03175; EC 2.3.2.27]
* 122958245: TNF receptor-associated factor 6-like [K03175; EC 2.3.2.27]
* 122958250: TNF receptor-associated factor 6-like [K03175; EC 2.3.2.27]
* 122958599: TNF receptor-associated factor 6-like [K03175; EC 2.3.2.27]
* 114958686: dual specificity mitogen-activated protein kinase kinase 1-like [K04368; EC 2.7.12.2]
* 114955994: mitogen-activated protein kinase 1-like [K04371; EC 2.7.11.24]
* 114956664: ras-related C3 botulinum toxin substrate 1-like [K04392]
* 114966159: ras-related C3 botulinum toxin substrate 1-like [K04392]
* 114951862: LOW QUALITY PROTEIN: caspase-like [K04398; EC 3.4.22.61]
* 114961919: caspase-1-like [K04398; EC 3.4.22.61]
* 122955035: caspase-8-like isoform X1 [K04398; EC 3.4.22.61]
* 114956672: TAK1-binding protein 1 [K04403]
* 114961241: mitogen-activated protein kinase kinase kinase 7-like isoform X1 [K04427; EC 2.7.11.25]
* 114958622: dual specificity mitogen-activated protein kinase kinase 4-like [K04430; EC 2.7.12.2]
* 114947543: dual specificity mitogen-activated protein kinase kinase 7-like [K04431; EC 2.7.12.2]
* 114959468: dual specificity mitogen-activated protein kinase kinase 6-like [K04433; EC 2.7.12.2]
* 122965040: dual specificity mitogen-activated protein kinase kinase 6-like [K04433; EC 2.7.12.2]
* 114970322: stress-activated protein kinase JNK-like isoform X1 [K04440; EC 2.7.11.24]
* 114965938: mitogen-activated protein kinase 14-like [K04441; EC 2.7.11.24]
* 114963836: transcription factor AP-1-like [K04448]
* 114971755: transcription factor AP-1-like [K04448]
* 114976904: transcription factor AP-1-like [K04448]
* 122964760: transcription factor AP-1-like [K04448]
* 114975299: RAC-alpha serine/threonine-protein kinase-like [K04456; EC 2.7.11.1]
* 114962641: nuclear factor NF-kappa-B p105 subunit-like [K04734]
* 114962493: toll-interacting protein B-like isoform X1 [K05402]
* 114966040: serine/threonine-protein kinase TBK1-like isoform X1 [K05410; EC 2.7.11.10]
* 114963622: inhibitor of nuclear factor kappa-B kinase subunit beta-like isoform X1 [K07209; EC 2.7.11.10]
* 114952281: toll-like receptor 6 isoform X1 [K10159]
